# Glycosaminoglycan degradation - Lichenostomus cassidix (helmeted honeyeater)
KEGG pathway lcai00531
Organism: Lichenostomus cassidix (helmeted honeyeater)
The steps and any description are KEGG's general ones. This genome's genes are matched to them by orthology.
Only part of this genome's gene assignments is listed here.
Class: Metabolism > Glycan biosynthesis and metabolism

Reactions
  (GlcA)2 (GlcN)1 (GlcNAc)1 (LIdoA)1 (S)3 => (GlcA)2 (GlcN)1 (GlcNAc)1 (S)3. G13035 + H2O <=> G13036 + L-Iduronic acid (R07813, EC 3.2.1.76). Catalysed by L-iduronidase: IDUA (146424635).
  (GlcA)2 (GlcN)1 (GlcNAc)1 (S)2 => (GlcA)2 (GlcNAc)2 (S)2. Acetyl-CoA + G13037 <=> CoA + G13038 (R07815, EC 2.3.1.78). Catalysed by heparan-alpha-glucosaminide N-acetyltransferase: HGSNAT (146438109).
  (GalNAc)2 (GlcA)1 (LIdoA)1 (S)2 => (GalNAc)2 (GlcA)1 (S)2. G13042 + H2O <=> G12336 + L-Iduronic acid (R07822, EC 3.2.1.76). Catalysed by L-iduronidase: IDUA.
